A KEGG organism pathway
Organism: Yersinia similis (Prokaryotes > Bacteria > Enterobacteria > Yersinia)
The steps and any description are KEGG's general ones. This genome's genes are matched to them by orthology.

[Reactions]
  UDP-N-acetyl-alpha-D-glucosamine => UDP-N-acetyl-3-(1-carboxyvinyl)-D-glucosamine. Phosphoenolpyruvate + UDP-N-acetyl-alpha-D-glucosamine <=> UDP-N-acetyl-3-(1-carboxyvinyl)-D-glucosamine + Orthophosphate (R00660, EC 2.5.1.7). Catalysed by UDP-N-acetylglucosamine 1-carboxyvinyltransferase: BF17_05145.
  UDP-N-acetyl-3-(1-carboxyvinyl)-D-glucosamine => UDP-N-acetylmuramate. UDP-N-acetylmuramate + NAD+ <=> UDP-N-acetyl-3-(1-carboxyvinyl)-D-glucosamine + NADH + H+ (R03191, EC 1.3.1.98). Catalysed by UDP-N-acetylmuramate dehydrogenase: murB (BF17_09435).
  UDP-N-acetylmuramate => UDP-N-acetylmuramoyl-L-alanine. ATP + UDP-N-acetylmuramate + L-Alanine <=> ADP + Orthophosphate + UDP-N-acetylmuramoyl-L-alanine (R03193, EC 6.3.2.8). Catalysed by UDP-N-acetylmuramate--alanine ligase: BF17_11735.
  UDP-N-acetylmuramoyl-L-alanine => UDP-N-acetylmuramoyl-L-alanyl-D-glutamate. ATP + UDP-N-acetylmuramoyl-L-alanine + D-Glutamate <=> ADP + Orthophosphate + UDP-N-acetylmuramoyl-L-alanyl-D-glutamate (R02783, EC 6.3.2.9). Catalysed by UDP-N-acetylmuramoylalanine--D-glutamate ligase: murD (BF17_11720).
  UDP-N-acetylmuramoyl-L-alanyl-gamma-D-glutamyl-L-lysine + D-Alanyl-D-alanine => UDPMurNAc(oyl-L-Ala-D-gamma-Glu-L-Lys-D-Ala-D-Ala). ATP + UDP-N-acetylmuramoyl-L-alanyl-gamma-D-glutamyl-L-lysine + D-Alanyl-D-alanine <=> ADP + Orthophosphate + UDPMurNAc(oyl-L-Ala-D-gamma-Glu-L-Lys-D-Ala-D-Ala) (R04573, EC 6.3.2.10). Catalysed by UDP-N-acetylmuramoyl-tripeptide--D-alanyl-D-alanine ligase: murF (BF17_11710).
  UDPMurNAc(oyl-L-Ala-D-gamma-Glu-L-Lys-D-Ala-D-Ala) + di-trans,poly-cis-Undecaprenyl phosphate => MurAc(oyl-L-Ala-D-gamma-Glu-L-Lys-D-Ala-D-Ala)-diphospho-undecaprenol. UDPMurNAc(oyl-L-Ala-D-gamma-Glu-L-Lys-D-Ala-D-Ala) + di-trans,poly-cis-Undecaprenyl phosphate <=> UMP + MurAc(oyl-L-Ala-D-gamma-Glu-L-Lys-D-Ala-D-Ala)-diphospho-undecaprenol (R05629, EC 2.7.8.13). Catalysed by phospho-N-acetylmuramoyl-pentapeptide-transferase: mraY (BF17_11715).
  MurAc(oyl-L-Ala-D-gamma-Glu-L-Lys-D-Ala-D-Ala)-diphospho-undecaprenol => Undecaprenyl-diphospho-N-acetylmuramoyl-(N-acetylglucosamine)-L-alanyl-gamma-D-glutamyl-L-lysyl-D-alanyl-D-alanine. MurAc(oyl-L-Ala-D-gamma-Glu-L-Lys-D-Ala-D-Ala)-diphospho-undecaprenol + UDP-N-acetyl-alpha-D-glucosamine <=> Undecaprenyl-diphospho-N-acetylmuramoyl-(N-acetylglucosamine)-L-alanyl-gamma-D-glutamyl-L-lysyl-D-alanyl-D-alanine + UDP (R05662, EC 2.4.1.227). Catalysed by UDP-N-acetylglucosamine--N-acetylmuramyl-(pentapeptide) pyrophosphoryl-undecaprenol N-acetylglucosamine transferase: murG (BF17_11730).
  UDP-N-acetylmuramoyl-L-alanyl-D-glutamate => UDP-N-acetylmuramoyl-L-alanyl-gamma-D-glutamyl-meso-2,6-diaminopimelate. ATP + UDP-N-acetylmuramoyl-L-alanyl-D-glutamate + meso-2,6-Diaminoheptanedioate <=> ADP + Orthophosphate + UDP-N-acetylmuramoyl-L-alanyl-gamma-D-glutamyl-meso-2,6-diaminopimelate (R02788, EC 6.3.2.13). Catalysed by UDP-N-acetylmuramoyl-L-alanyl-D-glutamate--2,6-diaminopimelate ligase: murE (BF17_11705).
  UDP-N-acetylmuramoyl-L-alanyl-gamma-D-glutamyl-meso-2,6-diaminopimelate + D-Alanyl-D-alanine => UDP-N-acetylmuramoyl-L-alanyl-D-glutamyl-6-carboxy-L-lysyl-D-alanyl-D-alanine. ATP + UDP-N-acetylmuramoyl-L-alanyl-gamma-D-glutamyl-meso-2,6-diaminopimelate + D-Alanyl-D-alanine <=> ADP + Orthophosphate + UDP-N-acetylmuramoyl-L-alanyl-D-glutamyl-6-carboxy-L-lysyl-D-alanyl-D-alanine (R04617, EC 6.3.2.10). Catalysed by UDP-N-acetylmuramoyl-tripeptide--D-alanyl-D-alanine ligase: murF.
  UDP-N-acetylmuramoyl-L-alanyl-D-glutamyl-6-carboxy-L-lysyl-D-alanyl-D-alanine + di-trans,poly-cis-Undecaprenyl phosphate => Undecaprenyl-diphospho-N-acetylmuramoyl-L-alanyl-D-glutamyl-meso-2,6-diaminopimeloyl-D-alanyl-D-alanine. UDP-N-acetylmuramoyl-L-alanyl-D-glutamyl-6-carboxy-L-lysyl-D-alanyl-D-alanine + di-trans,poly-cis-Undecaprenyl phosphate <=> UMP + Undecaprenyl-diphospho-N-acetylmuramoyl-L-alanyl-D-glutamyl-meso-2,6-diaminopimeloyl-D-alanyl-D-alanine (R05630, EC 2.7.8.13). Catalysed by phospho-N-acetylmuramoyl-pentapeptide-transferase: mraY.
  Undecaprenyl-diphospho-N-acetylmuramoyl-L-alanyl-D-glutamyl-meso-2,6-diaminopimeloyl-D-alanyl-D-alanine => Undecaprenyl-diphospho-N-acetylmuramoyl-(N-acetylglucosamine)-L-alanyl-D-glutamyl-meso-2,6-diaminopimeloyl-D-alanyl-D-alanine. Undecaprenyl-diphospho-N-acetylmuramoyl-L-alanyl-D-glutamyl-meso-2,6-diaminopimeloyl-D-alanyl-D-alanine + UDP-N-acetyl-alpha-D-glucosamine <=> Undecaprenyl-diphospho-N-acetylmuramoyl-(N-acetylglucosamine)-L-alanyl-D-glutamyl-meso-2,6-diaminopimeloyl-D-alanyl-D-alanine + UDP (R05032, EC 2.4.1.227). Catalysed by UDP-N-acetylglucosamine--N-acetylmuramyl-(pentapeptide) pyrophosphoryl-undecaprenol N-acetylglucosamine transferase: murG.
  UDP-N-acetyl-3-(1-carboxyvinyl)-D-glucosamine => UDP-N-acetylmuramate. UDP-N-acetylmuramate + NADP+ <=> UDP-N-acetyl-3-(1-carboxyvinyl)-D-glucosamine + NADPH + H+ (R03192, EC 1.3.1.98). Catalysed by UDP-N-acetylmuramate dehydrogenase: murB.
  D-Alanine <=> D-Alanyl-D-alanine. ATP + 2 D-Alanine <=> ADP + Orthophosphate + D-Alanyl-D-alanine (R01150, EC 6.3.2.4). Catalysed by D-alanine-D-alanine ligase: ddl (BF17_11740).
  trans,trans-Farnesyl diphosphate => di-trans,poly-cis-Undecaprenyl diphosphate. trans,trans-Farnesyl diphosphate + 8 Isopentenyl diphosphate <=> di-trans,poly-cis-Undecaprenyl diphosphate + 8 Diphosphate (R06447, EC 2.5.1.31). Catalysed by undecaprenyl diphosphate synthase: BF17_01470.
  di-trans,poly-cis-Undecaprenyl diphosphate => di-trans,poly-cis-Undecaprenyl phosphate. di-trans,poly-cis-Undecaprenyl diphosphate + H2O <=> di-trans,poly-cis-Undecaprenyl phosphate + Orthophosphate (R05627, EC 3.6.1.27). Catalysed by undecaprenyl-diphosphatase: BF17_04270; undecaprenyl-diphosphatase: BF17_15785.

[Other genes on the map]
  mtgA (BF17_05060): peptidoglycan transglycosylase [K03814; EC 2.4.99.28]
  mrcA (BF17_06630): penicillin-binding protein 1A [K05366; EC 2.4.99.28, 3.4.16.4]
  BF17_10600: D-alanyl-D-alanine carboxypeptidase [K07259; EC 3.4.16.4, 3.4.21.-]
  BF17_11700: cell division protein FtsI [K03587; EC 3.4.16.4]
  BF17_11725: cell division protein FtsW [K03588; EC 2.4.99.28]
  mrcB (BF17_11985): bifunctional glycosyl transferase/transpeptidase [K05365; EC 2.4.99.28, 3.4.16.4]
  BF17_13875: penicillin-binding protein [K05367; EC 2.4.99.28]
  BF17_14020: D-alanyl-D-alanine carboxypeptidase [K07258; EC 3.4.16.4]
  BF17_14030: cell wall shape-determining protein [K05837; EC 2.4.99.28]
  BF17_14035: penicillin-binding protein 2 [K05515; EC 3.4.16.4]
  BF17_15755: D-alanyl-D-alanine carboxypeptidase [K07258; EC 3.4.16.4]

[Compounds on the reference map, across all species]
UDP-N-acetyl-alpha-D-glucosamine; D-Alanine; trans,trans-Farnesyl diphosphate; UDP-N-acetylmuramoyl-L-alanyl-D-glutamate; D-Alanyl-D-alanine; UDP-N-acetylmuramate; UDP-N-acetylmuramoyl-L-alanine; di-trans,poly-cis-Undecaprenyl diphosphate; UDP-N-acetyl-3-(1-carboxyvinyl)-D-glucosamine; UDPMurNAc(oyl-L-Ala-D-gamma-Glu-L-Lys-D-Ala-D-Ala); MurAc(oyl-L-Ala-D-gamma-Glu-L-Lys-D-Ala-D-Ala)-diphospho-undecaprenol; UDP-N-acetylmuramoyl-L-alanyl-gamma-D-glutamyl-meso-2,6-diaminopimelate; UDP-N-acetylmuramoyl-L-alanyl-D-glutamyl-6-carboxy-L-lysyl-D-alanyl-D-alanine; UDP-N-acetylmuramoyl-L-alanyl-gamma-D-glutamyl-L-lysine; Undecaprenyl-diphospho-N-acetylmuramoyl-(N-acetylglucosamine)-L-alanyl-gamma-D-glutamyl-L-lysyl-D-alanyl-D-alanine; Undecaprenyl-diphospho-N-acetylmuramoyl-(N-acetylglucosamine)-L-alanyl-D-isoglutaminyl-L-lysyl-D-alanyl-D-alanine; Undecaprenyl-diphospho-N-acetylmuramoyl-(N-acetylglucosamine)-L-alanyl-D-isoglutaminyl-L-lysyl-(glycyl)5-D-alanyl-D-alanine; Crosslinked peptidoglycan; Undecaprenyl-diphospho-N-acetylmuramoyl-L-alanyl-D-glutamyl-meso-2,6-diaminopimeloyl-D-alanyl-D-alanine; Undecaprenyl-diphospho-N-acetylmuramoyl-(N-acetylglucosamine)-L-alanyl-D-glutamyl-meso-2,6-diaminopimeloyl-D-alanyl-D-alanine; Undecaprenyl-diphospho-N-acetylmuramoyl-(N-acetylglucosamine)-L-alanyl-D-isoglutaminyl-L-lysyl-(glycyl)-D-alanyl-D-alanine; Undecaprenyl-diphospho-N-acetylmuramoyl-(N-acetylglucosamine)-L-alanyl-D-isoglutaminyl-L-lysyl-(glycyl)3-D-alanyl-D-alanine; Undecaprenyl-diphospho-N-acetylmuramoyl-(N-acetylglucosamine)-L-alanyl-gamma-D-glutamyl-L-lysyl-(L-alanyl-L-alanyl)-D-alanyl-D-alanine; Undecaprenyl-diphospho-N-acetylmuramoyl-(N-acetylglucosamine)-L-alanyl-gamma-D-glutamyl-L-lysyl-(L-alanyl)-D-alanyl-D-alanine; di-trans,poly-cis-Undecaprenyl phosphate; di-trans,poly-cis-Undecaprenol; UDP-N-acetyl-alpha-D-muramoyl-L-alanyl-L-glutamate

The pathway described above: Peptidoglycan biosynthesis - Yersinia similis
KEGG pathway ysi00550
Class: Metabolism > Glycan biosynthesis and metabolism

Peptidoglycan is a macromolecule made of long aminosugar strands cross-linked by short peptides. It forms the cell wall in bacteria surrounding the cytoplasmic membrane. The glycan strands are typically comprised of repeating N-acetylglucosamine (GlcNAc) and N-acetylmuramic acid (MurNAc) disaccharides. Each MurNAc is linked to a peptide of three to five amino acid residues. Disaccharide subunits are first assembled on the cytoplasmic side of the bacterial membrane on a polyisoprenoid anchor (lipid I and II). Polymerization of disaccharide subunits by transglycosylases and cross-linking of glycan strands by transpeptidases occur on the other side of the membrane. Bacterial cell wall biosynthesis inhibitors form a major class of antibiotics.

[Related pathways]
  D-Amino acid metabolism; Amino sugar and nucleotide sugar metabolism; Terpenoid backbone biosynthesis
